Methane metabolism - Intestinibacter bartlettii
KEGG pathway ibr00680
Organism: Intestinibacter bartlettii (Prokaryotes > Bacteria > Clostridia > Intestinibacter)
Derived from the reference map by orthology, which does not show that the pathway is active here.
Only part of this genome's gene assignments is listed here.
Class: Metabolism > Energy metabolism

Serine biosynthesis, glycerate-3P => serine (module M00020, partly present):
1) 3-Phospho-D-glycerate => 3-Phosphonooxypyruvate. 3-Phospho-D-glycerate + NAD+ <=> 3-Phosphonooxypyruvate + NADH + H+ (R01513, EC 1.1.1.95). Catalysed by D-3-phosphoglycerate dehydrogenase / 2-oxoglutarate reductase: NQ514_12140.
2) 3-Phosphonooxypyruvate => O-Phospho-L-serine. Reaction R04173.
3) O-Phospho-L-serine => L-Serine. O-Phospho-L-serine + H2O <=> L-Serine + Orthophosphate (R00582, EC 3.1.3.3). Catalysed by phosphoserine phosphatase: NQ514_08025.

Formaldehyde assimilation, ribulose monophosphate pathway (module M00345, partly present):
1) D-Ribulose 5-phosphate + Formaldehyde => D-arabino-Hex-3-ulose 6-phosphate. Reaction R05338.
2) D-arabino-Hex-3-ulose 6-phosphate => D-Fructose 6-phosphate. Reaction R05339.
3) D-Fructose 6-phosphate => D-Fructose 1,6-bisphosphate. ATP + D-Fructose 6-phosphate <=> ADP + D-Fructose 1,6-bisphosphate (R00756, EC 2.7.1.11). Catalysed by 6-phosphofructokinase 1: pfkA (NQ514_03215).
4) D-Fructose 1,6-bisphosphate <=> D-Glyceraldehyde 3-phosphate. D-Fructose 1,6-bisphosphate <=> Glycerone phosphate + D-Glyceraldehyde 3-phosphate (R01068, EC 4.1.2.13). Catalysed by fructose-bisphosphate aldolase, class I: NQ514_04135; fructose-bisphosphate aldolase, class II: NQ514_10120, fba (NQ514_13580).

Further reactions:
- Glycine => L-Serine. 5,10-Methylenetetrahydrofolate + Glycine + H2O <=> Tetrahydrofolate + L-Serine (R00945, EC 2.1.2.1). Catalysed by glycine hydroxymethyltransferase: NQ514_11385.
- 2-Phospho-D-glycerate <=> Phosphoenolpyruvate. 2-Phospho-D-glycerate <=> Phosphoenolpyruvate + H2O (R00658, EC 4.2.1.11). Catalysed by enolase 1/2/3: eno (NQ514_03710).
- Acetate <=> Acetyl phosphate. ATP + Acetate <=> ADP + Acetyl phosphate (R00315, EC 2.7.2.1). Catalysed by acetate kinase: NQ514_06235.
- Acetyl-CoA => 5-Methyl-5,6,7,8-tetrahydromethanopterin. Acetyl-CoA + 5,6,7,8-Tetrahydromethanopterin <=> CoA + 5-Methyl-5,6,7,8-tetrahydromethanopterin + CO (R09096). Catalysed by acetyl-CoA decarbonylase/synthase, CODH/ACS complex subunit delta: acsD (NQ514_13100); acetyl-CoA decarbonylase/synthase, CODH/ACS complex subunit gamma: acsC (NQ514_13095).
- D-Fructose 1,6-bisphosphate => D-Fructose 6-phosphate. D-Fructose 1,6-bisphosphate + H2O <=> D-Fructose 6-phosphate + Orthophosphate (R00762, EC 3.1.3.11). Catalysed by fructose-1,6-bisphosphatase II: glpX (NQ514_00150); fructose-1,6-bisphosphatase III: NQ514_10900.
- Methanol => 2-(Methylthio)ethanesulfonate. Methanol + Coenzyme M <=> 2-(Methylthio)ethanesulfonate + H2O (R09098, EC 2.1.1.90). Catalysed by methanol---5-hydroxybenzimidazolylcobamide Co-methyltransferase: NQ514_08270.
- CO2 <=> CO. CO + H2O + 2 Oxidized ferredoxin <=> CO2 + 2 Reduced ferredoxin + 2 H+ (R07157, EC 1.2.7.4). Catalysed by anaerobic carbon-monoxide dehydrogenase iron sulfur subunit: NQ514_02300; anaerobic carbon-monoxide dehydrogenase catalytic subunit: cooS (NQ514_02295), cooS (NQ514_13145).
- CO => Acetyl-CoA. Acetyl-CoA + Tetrahydrosarcinapterin <=> CoA + 5-Methyl-H4SPT + CO (R10219). Catalysed by acetyl-CoA decarbonylase/synthase, CODH/ACS complex subunit delta: acsD; acetyl-CoA decarbonylase/synthase, CODH/ACS complex subunit gamma: acsC.
- L-Serine => 5,10-Methylenetetrahydromethanopterin. L-Serine + 5,6,7,8-Tetrahydromethanopterin <=> 5,10-Methylenetetrahydromethanopterin + Glycine + H2O (R09099, EC 2.1.2.1). Catalysed by glycine hydroxymethyltransferase: NQ514_11385.
- 2-Phospho-D-glycerate <=> 3-Phospho-D-glycerate (R01518, EC 5.4.2.12). Catalysed by 2,3-bisphosphoglycerate-independent phosphoglycerate mutase: gpmI (NQ514_03705).
- CO2 => Formate. CO2 + Hydrogen <=> Formate (R12754, EC 1.17.98.5). Catalysed by formate dehydrogenase (hydrogenase) / hydrogen-dependent carbon dioxide reductase: fdhF (NQ514_03145).
